Pathway: Carotenoid biosynthesis - Pseudozyma flocculosa
KEGG pathway pfp00906
Organism: Pseudozyma flocculosa (Eukaryotes > Fungi > Basidiomycetes > Ustilaginomycetes)
Derived from the reference map by orthology, which does not show that the pathway is active here.
Class: Metabolism > Metabolism of terpenoids and polyketides

## Lycopene biosynthesis, geranylgeranyl-PP => lycopene (module M00097, complete in this genome)
(1) Geranylgeranyl diphosphate => Prephytoene diphosphate. 2 Geranylgeranyl diphosphate <=> Diphosphate + Prephytoene diphosphate (R02065, EC 2.5.1.32). Catalysed by 15-cis-phytoene synthase / lycopene beta-cyclase: PFL1_03065.
(2) Prephytoene diphosphate => 15-cis-Phytoene. Prephytoene diphosphate <=> Diphosphate + 15-cis-Phytoene (R04218, EC 2.5.1.32). Catalysed by 15-cis-phytoene synthase / lycopene beta-cyclase: PFL1_03065.
(3) 15-cis-Phytoene => 15,9'-dicis-Phytofluene. Reaction R09653. No gene is listed for this step.
(4) 15,9'-dicis-Phytofluene => 9,15,9'-tricis-zeta-Carotene. Reaction R09654. No gene is listed for this step.
(5) 9,15,9'-tricis-zeta-Carotene => 9,9'-dicis-zeta-Carotene. Reaction R09655. No gene is listed for this step.
(6) 9,9'-dicis-zeta-Carotene => 7,9,9'-tricis-Neurosporene. Reaction R09656. No gene is listed for this step.
(7) 7,9,9'-tricis-Neurosporene => 7,9,7',9'-tetracis-Lycopene. Reaction R09658. No gene is listed for this step.
(8) 7,9,7',9'-tetracis-Lycopene => Lycopene. Reaction R07512. No gene is listed for this step.
(9) From the product of step 2: 15-cis-Phytoene => all-trans-Phytofluene. 15-cis-Phytoene + Acceptor <=> all-trans-Phytofluene + Reduced acceptor (R09692, EC 1.3.99.30). Catalysed by phytoene desaturase (3,4-didehydrolycopene-forming): PFL1_06723.
(10) all-trans-Phytofluene => all-trans-zeta-Carotene. all-trans-Phytofluene + Acceptor <=> all-trans-zeta-Carotene + Reduced acceptor (R04787, EC 1.3.99.30). Catalysed by phytoene desaturase (3,4-didehydrolycopene-forming): PFL1_06723.
(11) all-trans-zeta-Carotene => all-trans-Neurosporene. all-trans-zeta-Carotene + Reduced acceptor + Oxygen <=> all-trans-Neurosporene + 2 H2O + Acceptor (R04798, EC 1.3.99.30). Catalysed by phytoene desaturase (3,4-didehydrolycopene-forming): PFL1_06723.
(12) all-trans-Neurosporene => Lycopene. all-trans-Neurosporene + Reduced acceptor + Oxygen <=> Lycopene + Acceptor + 2 H2O (R04800, EC 1.3.99.30). Catalysed by phytoene desaturase (3,4-didehydrolycopene-forming): PFL1_06723.

## Neurosporaxanthin biosynthesis, fungi, lycopene => neurosporaxanthin (module M01042, partly present)
(1) Lycopene => 3,4-Dehydrolycopene. Lycopene + Reduced acceptor + Oxygen <=> 3,4-Dehydrolycopene + Acceptor + H2O (R07518, EC 1.3.99.30). Catalysed by phytoene desaturase (3,4-didehydrolycopene-forming): PFL1_06723.
(2) 3,4-Dehydrolycopene <=> Torulene (R10508, EC 5.5.1.19). Catalysed by 15-cis-phytoene synthase / lycopene beta-cyclase: PFL1_03065.
(3) Torulene => 4'-Apo-beta,psi-caroten-4'-al. Reaction R09782. No gene is listed for this step.
(4) 4'-Apo-beta,psi-caroten-4'-al => Neurosporaxanthin. Reaction R09783. No gene is listed for this step.

## Further reactions
* Lycopene <=> gamma-Carotene (R05341, EC 5.5.1.19). Catalysed by 15-cis-phytoene synthase / lycopene beta-cyclase: PFL1_03065.
* gamma-Carotene <=> beta-Carotene (R03824, EC 5.5.1.19). Catalysed by 15-cis-phytoene synthase / lycopene beta-cyclase: PFL1_03065.
* Prephytoene diphosphate => 15-cis-Phytoene. Prephytoene diphosphate <=> all-trans-Phytoene + Diphosphate (R07270, EC 2.5.1.32). Catalysed by 15-cis-phytoene synthase / lycopene beta-cyclase: PFL1_03065.

## Modules complete in this genome
* Lycopene biosynthesis, geranylgeranyl-PP => lycopene (M00097)
